Pathway: Propanoate metabolism - Thermodesulfatator indicus
KEGG pathway tid00640
Organism: Thermodesulfatator indicus (Prokaryotes > Bacteria > Thermodesulfobacteriota > Thermodesulfatator)
Projected from a reference pathway through KEGG orthologs, so not all of it need apply to this organism.
Class: Metabolism > Carbohydrate metabolism

## Reactions
- Propanoyl-CoA <=> Propionyladenylate. Propionyladenylate + CoA <=> AMP + Propanoyl-CoA (R00926, EC 6.2.1.1). Catalysed by acetyl-CoA synthetase: Thein_1244, Thein_0153.
- Propionyladenylate <=> Propanoate. ATP + Propanoate <=> Diphosphate + Propionyladenylate (R01354, EC 6.2.1.1). Catalysed by acetyl-CoA synthetase: Thein_1244, Thein_0153.
- Propanoate <=> Propanoyl-CoA. ATP + Propanoate + CoA <=> ADP + Orthophosphate + Propanoyl-CoA (R00920, EC 6.2.1.13). Catalysed by acetate---CoA ligase (ADP-forming): Thein_0353.
- Propanoyl-CoA => 2-Oxobutanoate. 2 Oxidized ferredoxin + 2-Oxobutanoate + CoA <=> 2 Reduced ferredoxin + Propanoyl-CoA + CO2 + 2 H+ (R01199, EC 1.2.7.1). Catalysed by pyruvate ferredoxin oxidoreductase alpha subunit: Thein_1420; pyruvate ferredoxin oxidoreductase beta subunit: Thein_1421; pyruvate ferredoxin oxidoreductase delta subunit: Thein_1419; pyruvate ferredoxin oxidoreductase gamma subunit: Thein_1418.
- Acetyl-CoA => Malonyl-CoA. ATP + Acetyl-CoA + HCO3- <=> ADP + Orthophosphate + Malonyl-CoA (R00742, EC 6.4.1.2). Catalysed by acetyl-CoA carboxylase, biotin carboxylase subunit: Thein_0973, Thein_1988; acetyl-CoA carboxylase carboxyl transferase subunit alpha: Thein_1989.

## Compounds on the reference map, across all species
Acetyl-CoA; Succinate; Thiamin diphosphate; Malonyl-CoA; Succinyl-CoA; beta-Alanine; Propanoyl-CoA; 2-Oxobutanoate; Glycerone phosphate; Propanoate; (S)-Lactate; 3-Oxopropanoate; (S)-Lactaldehyde; Propanal; Acrylic acid; Methylglyoxal; Propane-1,2-diol; (S)-Methylmalonyl-CoA; Propynoate; Lactoyl-CoA; Propenoyl-CoA; 3-Hydroxypropanoate; (R)-Methylmalonyl-CoA; Methylmalonate; 2-Methylcitrate; beta-Alanyl-CoA; Propanoyl phosphate; (Z)-But-2-ene-1,2,3-tricarboxylate; (2S,3R)-3-Hydroxybutane-1,2,3-tricarboxylate; Hydroxyacetone; 3-Hydroxypropionyl-CoA; Propane-1-ol; Propionyladenylate; 2-Hydroxybutanoic acid; 3-Oxopropionyl-CoA; (S)-Methylmalonate semialdehyde; Enzyme N6-(lipoyl)lysine; Enzyme N6-(dihydrolipoyl)lysine; 2-(alpha-Hydroxypropyl)thiamine diphosphate; Enzyme N6-(S-propyldihydrolipoyl)lysine; 2-Methyl-trans-aconitate

## Related pathways
- Glycolysis / Gluconeogenesis; Citrate cycle (TCA cycle); Glycine, serine and threonine metabolism; Cysteine and methionine metabolism; Valine, leucine and isoleucine degradation; beta-Alanine metabolism; Pyruvate metabolism; C5-Branched dibasic acid metabolism; Pantothenate and CoA biosynthesis
